Tyrosine metabolism in Erwinia psidii IBSBF 435
Subsystem of AGORA2 Erwinia psidii IBSBF 435, a genome-scale metabolic model of Erwinia psidii IBSBF 435, version 2.01. It holds 4 reactions and 5 genes.

reaction | equation | compartment | EC | gene rule | PMID
PPND: prephenate dehydrogenase | NAD+ + Prephenate → 3-(4-hydroxyphenyl)pyruvate + CO2 + NADH | cytosol | 1.3.1.12 | Erwinia_psidii_IBSBF_435__.RAST.CDS.1408 | -
34HPPOR: 4-Hydroxyphenylpyruvate:Oxygen Oxidoreductase | 3-(4-hydroxyphenyl)pyruvate + O2 → CO2 + homogentisate | cytosol | 1.13.11.27 | Erwinia_psidii_IBSBF_435__.RAST.CDS.3018 | -
TYRTA: Tyrosine Transaminase | 2-Oxoglutarate + L-tyrosine ⇌ 3-(4-hydroxyphenyl)pyruvate + L-glutamate | cytosol | 2.6.1.1, 2.6.1.5, 2.6.1.57, 2.6.1.9 | Erwinia_psidii_IBSBF_435__.RAST.CDS.4246 or Erwinia_psidii_IBSBF_435__.RAST.CDS.2558 or (unknown gene and Erwinia_psidii_IBSBF_435__.RAST.CDS.22) | -
PPND2: PrephenateNADP+ oxidoreductase(decarboxylating) | NADP+ + Prephenate → 3-(4-hydroxyphenyl)pyruvate + CO2 + NADPH | cytosol | 1.3.1.13 | Erwinia_psidii_IBSBF_435__.RAST.CDS.1408 | -

Genes: Erwinia_psidii_IBSBF_435__.RAST.CDS.3018, Erwinia_psidii_IBSBF_435__.RAST.CDS.1408, Erwinia_psidii_IBSBF_435__.RAST.CDS.4246, Erwinia_psidii_IBSBF_435__.RAST.CDS.2558, Erwinia_psidii_IBSBF_435__.RAST.CDS.22